A KEGG organism pathway
Organism: Aedes aegypti (yellow fever mosquito) (Eukaryotes > Animals > Insects > Diptera)
Derived from the reference map by orthology, which does not show that the pathway is active here.

Reactions
- Thiamin monophosphate => Thiamine. Thiamin monophosphate + H2O <=> Thiamine + Orthophosphate (R02135, EC 3.1.3.1, 3.1.3.2). Catalysed by alkaline phosphatase: 5563718, 5566102, Alp4 (5567473), 5570049, 5571448, 5577694, 5577759, 5577760, Alp9 (5577761), 5577763, 5577765; low molecular weight phosphotyrosine protein phosphatase: 110681130, 5577403, Argp (5577637).
- Thiamine => Thiamin diphosphate. ATP + Thiamine <=> AMP + Thiamin diphosphate (R00619, EC 2.7.6.2). Catalysed by thiamine pyrophosphokinase: 5568149.
- Thiamin diphosphate => Thiamin triphosphate. Thiamin diphosphate + ADP <=> Thiamin triphosphate + AMP (R11319, EC 2.7.4.3). Catalysed by adenylate kinase: 110679315, Ak2 (5576745).
- [Enzyme]-cysteine + L-Cysteine => [Enzyme]-S-sulfanylcysteine. [Enzyme]-cysteine + L-Cysteine <=> [Enzyme]-S-sulfanylcysteine + L-Alanine (R07460, EC 2.8.1.7). Catalysed by cysteine desulfurase: Nfs1 (5573821).

This pathway is Thiamine metabolism - Aedes aegypti (yellow fever mosquito).
KEGG pathway aag00730
Class: Metabolism > Metabolism of cofactors and vitamins
